A KEGG organism pathway
Organism: Dreissena polymorpha (zebra mussel) (Eukaryotes > Animals > other Protostomes > Mollusks)
The steps and any description are KEGG's general ones. This genome's genes are matched to them by orthology.

## Reactions
Phenylpyruvate <=> L-Phenylalanine. L-Phenylalanine + 2-Oxoglutarate <=> Phenylpyruvate + L-Glutamate (R00694, EC 2.6.1.1, 2.6.1.5). Catalysed by tyrosine aminotransferase: 127845122; aspartate aminotransferase, cytoplasmic: 127841788, 127841790; aspartate aminotransferase, mitochondrial: 127845159.
3-(4-Hydroxyphenyl)pyruvate <=> L-Tyrosine. L-Tyrosine + 2-Oxoglutarate <=> 3-(4-Hydroxyphenyl)pyruvate + L-Glutamate (R00734, EC 2.6.1.1, 2.6.1.5). Catalysed by tyrosine aminotransferase: 127845122; aspartate aminotransferase, cytoplasmic: 127841788, 127841790; aspartate aminotransferase, mitochondrial: 127845159.
L-Phenylalanine => Phenylpyruvate. L-Phenylalanine + H2O + Oxygen <=> Phenylpyruvate + Ammonia + Hydrogen peroxide (R00689, EC 1.4.3.2). Catalysed by L-amino-acid oxidase: 127869074, 127870092, 127841634.
L-Phenylalanine => L-Tyrosine. Tetrahydrobiopterin + L-Phenylalanine + Oxygen <=> Dihydrobiopterin + L-Tyrosine + H2O (R01795, EC 1.14.16.1). Catalysed by phenylalanine-4-hydroxylase: 127850483.
L-Tyrosine => 3-(4-Hydroxyphenyl)pyruvate. L-Tyrosine + H2O + Oxygen <=> 3-(4-Hydroxyphenyl)pyruvate + Ammonia + Hydrogen peroxide (R00729, EC 1.4.3.2). Catalysed by L-amino-acid oxidase: 127869074, 127870092, 127841634.

This pathway is Phenylalanine, tyrosine and tryptophan biosynthesis - Dreissena polymorpha (zebra mussel).
KEGG pathway dpol00400
Class: Metabolism > Amino acid metabolism
